AGORA2 Acidobacterium capsulatum ATCC 51196: Methionine and cysteine metabolism
Organism: Acidobacterium capsulatum ATCC 51196
16 reactions and 13 genes.

1. L-methionine-S-oxide reductase, reversible (METSOXR1r), EC 1.8.4.13, 1.8.4.14
   L-Methionine Sulfoxide + Reduced thioredoxin <=> H2O + L-methionine + Oxidized thioredoxin  (cytosol)
   Genes: ACP_RS11535

2. Methionine Adenosyltransferase (METAT), EC 2.5.1.6
   ATP + H2O + L-methionine => S-Adenosyl-L-methionine + phosphate + Diphosphate  (cytosol)
   Genes: ACP_RS08550

3. Methyltransferase (5MTHCYST), EC 2.1.1.-
   5 Methyltetrahydropteroyltri L glutamate + S-Adenosyl-L-homocysteine + H+ <=> S-Adenosyl-L-methionine + Tetrahydropteroyltri L glutamate  (cytosol)
   Genes: ACP_RS13945

4. homocysteine S-methyltransferase (HCYSMT), EC 2.1.1.10
   S-Adenosyl-L-methionine + L-homocysteine => S-Adenosyl-L-homocysteine + H+ + L-methionine  (cytosol)
   Genes: ACP_RS06655

5. Adenosylhomocysteinase (AHC), EC 3.3.1.1
   S-Adenosyl-L-homocysteine + H2O <=> Adenosine + L-homocysteine  (cytosol)
   Genes: ACP_RS11675

6. Homocysteine Methyltransferase (HCYSMT2), EC 2.1.1.10
   L-homocysteine + S-Methyl-L-methionine => H+ + 2 L-methionine  (cytosol)
   Genes: ACP_RS06655

7. 5-MethyltetrahydrofolateL-homocysteine S-methyltransferase (METSr), EC 2.1.1.13
   5-Methyltetrahydrofolate + L-homocysteine <=> H+ + L-methionine + 5,6,7,8-Tetrahydrofolate  (cytosol)
   Genes: ACP_RS15940

8. 5 methyltetrahydropteroyltriglutamate homocysteine S methyltransferase (MTHPTGHM), EC 2.1.1.14
   5 Methyltetrahydropteroyltri L glutamate + L-homocysteine => L-methionine + Tetrahydropteroyltri L glutamate  (cytosol)
   Genes: ACP_RS13945

9. cysteine synthase (Thiosulfate) (CYSS3r), EC 2.5.1.47
   O-Acetyl-L-serine + Reduced thioredoxin + thiosulfate(2-) <=> Acetate + L-cysteine + H+ + Sulfite + Oxidized thioredoxin  (cytosol)
   Genes: ACP_RS13765 or ACP_RS13005 or ACP_RS04805

10. O-Acetyl-L-homoserine succinate-lyase (adding cysteine) (METB1), EC 2.5.1.48
   O-Acetyl-L-homoserine + L-cysteine => Acetate + L-cystathionine + H+  (cytosol)
   Genes: ACP_RS04800

11. O-succinylhomoserine lyase reversible (SHSL1r), EC 4.2.99.9
   L-cysteine + O-Succinyl-L-homoserine <=> L-cystathionine + H+ + Succinate  (cytosol)
   Genes: ACP_RS04800

12. O-succinylhomoserine lyase (elimination), reversible (SHSL4r), EC 4.2.99.9
   H2O + O-Succinyl-L-homoserine <=> 2-Oxobutanoate + H+ + Ammonium + Succinate  (cytosol)
   Genes: ACP_RS04800

13. RE3009C
   Phosphoadenosine phosphosulfate + Reduced thioredoxin => 2 H+ + adenosine 3,5-bismonophosphate(4-) + Sulfite + Oxidized thioredoxin  (cytosol)
   Genes: ACP_RS08640 and ACP_RS08640

14. Serine acetyltransferase (EC 2.3.1.30) (SERATi)
   Acetyl-CoA + L-serine => O-Acetyl-L-serine + CoA  (cytosol)
   Genes: ACP_RS13000

15. cysteine synthase (CYSS), EC 2.5.1.47
   O-Acetyl-L-serine + Hydrogen sulfide => Acetate + L-cysteine + H+  (cytosol)
   Genes: ACP_RS04805 or ACP_RS13005 or ACP_RS13765

16. L-Serine Ammonia-Lyase Ec:4.3.1.17 (r0060)
   L-serine => Ammonium + Pyruvate  (cytosol)
   Genes: ACP_RS11005 and ACP_RS11005